FMN biosynthesis in Neophocaena asiaeorientalis asiaeorientalis

Class: Cofactor biosynthesis. Proteins placed by automatic annotation (unreviewed entries).

Sub-pathway: FMN from riboflavin (ATP route)
Step 1 of 1: riboflavin kinase (EC 2.7.1.26). Genes: LOC112393102 (A0A341AJM2), RFK (A0A341AW88)
  riboflavin + ATP = FMN + ADP + H(+) [RHEA:14357]
